Secondary metabolism > terpenoids > mevalonate pathway > phosphomevalonate kinase
Solanum lycopersicum, MapMan bin assignment (MapMan store resource 539)

Identifier: 9.1.1.5
Parent bin: Secondary metabolism > terpenoids > mevalonate pathway

Genes assigned to this bin (2):
- PMK1 (phosphomevalonate kinase 1)
- PMK2 (phosphomevalonate kinase 2)
